Organism: Novosphingobium piscinae. Proteins placed by automatic annotation (unreviewed entries).

Sub-pathway: 3-deoxy-D-manno-octulosonate from D-ribulose 5-phosphate
Step 2 of 3: 3-deoxy-8-phosphooctulonate synthase (EC 2.5.1.55). Genes: kdsA (H7F53_07900, A0A7X1FZ75)
  D-arabinose 5-phosphate + phosphoenolpyruvate + H2O = 3-deoxy-alpha-D-manno-2-octulosonate-8-phosphate + phosphate [RHEA:14053]

Pathway: 3-deoxy-D-manno-octulosonate biosynthesis (carbohydrate biosynthesis) in Novosphingobium piscinae.
